Organism: Ovis aries

Receptors in cell-cell communication lists:
- CD59 (CD59 glycoprotein (Fragment)): listed by ConnectomeDB2025; inferred from the human pair; PMID 16844690

Ligand: C9